Organism: Chenopodium quinoa
Source: MapMan bin assignment (MapMan store resource 546)

Biotin subunit (1):
aur62040776-ra

Biotin carboxyl carrier subunit (4):
aur62011858-ra aur62018912-ra aur62024703-ra aur62027735-ra

Regulatory subunit (4):
aur62016378-ra aur62022959-ra aur62012319-ra aur62011559-ra

MapMan bin: Lipid metabolism > fatty acid metabolism > acetyl-CoA carboxylation > polymeric acetyl-CoA carboxylase complex > BC-BCCP-BADC subcomplex
Identifier: 5.1.3.2.3
Parent bin: Lipid metabolism > fatty acid metabolism > acetyl-CoA carboxylation > polymeric acetyl-CoA carboxylase complex
Child terms with annotated genes: Lipid metabolism > fatty acid metabolism > acetyl-CoA carboxylation > polymeric acetyl-CoA carboxylase complex > BC-BCCP-BADC subcomplex > biotin carboxylase subunit (BC) (1); Lipid metabolism > fatty acid metabolism > acetyl-CoA carboxylation > polymeric acetyl-CoA carboxylase complex > BC-BCCP-BADC subcomplex > biotin carboxyl carrier subunit (BCCP) (4); Lipid metabolism > fatty acid metabolism > acetyl-CoA carboxylation > polymeric acetyl-CoA carboxylase complex > BC-BCCP-BADC subcomplex > regulatory subunit (BADC) (4)
